Bisphenol degradation in Mycobacterium liflandii (strain 128FXT)
Subsystem of Path2Models BMID000000142098, a genome-scale metabolic model of Mycobacterium liflandii (strain 128FXT). It holds 1 reaction and 1 gene.
The model assigns no subsystems; reactions are grouped by the KEGG pathway of their KEGG reaction, so a group may be only a fragment of its pathway. Arrows are two-way because the pipeline did not curate directions.

reaction | equation | compartment | EC | gene rule | PMID
MNXR10768_i: (4-hydroxyphenyl)ethan-1-one,NADPH:oxygen oxidoreductase (ester-forming) | H2O + 4-hydroxyphenyl acetate + NADP(+) <-> H(+) + 4'-hydroxyacetophenone + dioxygen + NADPH | intracellular | 1.14.13.84 | MULP_02355 | -